L-homocysteine biosynthesis in Brevibacillus laterosporus LMG 15441

Class: Amino-acid biosynthesis. Proteins placed by automatic annotation (unreviewed entries).

Sub-pathway: L-homocysteine from S-adenosyl-L-homocysteine
Step 1 of 1: adenosylhomocysteinase (EC 3.13.2.1). Genes: ahcY (BRLA_c034990, A0A075R8V5)
  S-adenosyl-L-homocysteine + H2O = L-homocysteine + adenosine [RHEA:21708]
